EMBL GEMs Nitrincola nitratireducens AK23: Anaplerotic Reactions
Organism: Nitrincola nitratireducens AK23
7 reactions and 7 genes.
The model file names no subsystems; reactions are grouped by the subsystem or pathway that their identifiers have in BiGG, VMH, KEGG or MetaCyc, so a group may be only a fragment of its pathway.

reaction | equation | compartment | EC | gene rule | PMID
Isocitrate lyase | Isocitrate => Glyoxylate + Succinate | cytosol | 4.1.3.1 | WP_036508888.1 | -
Malate synthase | Acetyl-CoA + Glyoxylate + H2O => CoA + H+ + L-Malate | cytosol | 2.3.3.9 | WP_036508581.1 | -
Malic enzyme (NAD) | L-Malate + NAD+ => CO2 + NADH + Pyruvate | cytosol | 1.1.1.39 | WP_036511084.1 | -
Inorganic diphosphatase | H2O + Diphosphate => H+ + 2 Phosphate | cytosol | 3.6.1.1 | WP_036508311.1 or WP_036509320.1 | -
Inorganic triphosphatase | H2O + Inorganic triphosphate => H+ + Phosphate + Diphosphate | cytosol | 3.6.1.25 | WP_036508311.1 | -
Phosphoenolpyruvate carboxylase | CO2 + H2O + Phosphoenolpyruvate => H+ + Oxaloacetate + Phosphate | cytosol | 4.1.1.31 | WP_036509291.1 | -
Phosphoenolpyruvate carboxykinase | ATP + Oxaloacetate => ADP + CO2 + Phosphoenolpyruvate | cytosol | 4.1.1.49 | WP_036511865.1 | -

Genes: WP_036508888.1, WP_036508581.1, WP_036511084.1, WP_036508311.1, WP_036509320.1, WP_036509291.1, WP_036511865.1